Exchange and demand reactions in Chromobacterium subtsugae PRAA4 1
Subsystem of EMBL GEMs Chromobacterium subtsugae PRAA4 1, a genome-scale metabolic model of Chromobacterium subtsugae PRAA4 1. It holds 202 reactions.

Boundary reactions, extracellular space, both ways: D-Glucose; H2O; 1,4-alpha-D-glucan; 2',3'-Cyclic AMP; 2',3'-Cyclic CMP; 2',3'-Cyclic GMP; 2',3'-Cyclic UMP; H+; 2-Phosphoglycolate; 3,4-Dihydroxybenzoate; L-Leucine; 3'-AMP; 3'-cmp; 3'-GMP; 3 Hydroxyphenylacetic acid; 3'-UMP; 4-Hydroxybenzoate; L-Alanine; Chloride; L-Arabinose; Acetaldehyde; N-Acetyl-D-galactosamine 1-phosphate; N-Acetyl-D-glucosamine 1-phosphate; N-Acetyl-D-glucosamine; Acetate; Choline; Phosphate; Adenosine; Inosine; Ammonium; Adenine; Agmatine; L-Malate; L-Asparagine; D-Alanine; L-Glutamine; L-Serine; L-Arginine; AMP; Maltose; D Arabinose; Fe3+; L-Lysine; Ornithine; L-Aspartate; L-Phenylalanine; Arsenite; Arsenate; Potassium; L-Proline; Cellobiose; Methanol; Butanesulfonate; Butyrate (n-C4:0); Benzoate; Calcium; 1,5-Diaminopentane; Citrate; Magnesium; Mn2+; Co2+; Zinc; Succinate; Formate; Oxalate; CMP; CO2; Cytosine; Cu2+; Cu+; Cyanate; O2; L-Glutamate; Cytidine; Deoxyadenosine; DAMP; Decanoate (n-C10:0); DCMP; Deoxycytidine; Dodecanoate (n-C12:0); DGMP; Deoxyguanosine; DIMP; D-Lactate; Deoxyribose; DTMP; DUMP; Deoxyuridine; D-Galacturonate; Hexadecanoate (n-C16:0); Hexadecenoate (n-C16:1); Octadecanoate (n-C18:0); Octadecenoate (n-C18:1); Tetradecanoate (n-C14:0); Ethanolamine; Ethanesulfonate; Ethanol; H2; Fe2+; Enterochelin; Fe-enterobactin; Folate; D-Fructose; L-Fucose; Fumarate; Sn-Glycero-3-phosphocholine; Sn-Glycero-3-phospho-1-inositol; Glycerophosphoserine; Alpha-D-Galactose 1-phosphate; Reduced glutathione; D-Gluconate; D-Glucarate; D-Glucuronate; Glycerol 3-phosphate; Glycine betaine; Glycerol 2-phosphate; Glycolate; Glycerol; 4-Amino-4-deoxy-L-arabinose modified core oligosaccharide lipid A (G. metallireducens, variant 1); GMP; Guanosine; Oxidized glutathione; Hydrogen peroxide; Guanine; Hydrogen sulfide; L-Histidine; 4-Hydroxyphenylacetate; Hypoxanthine; Hexanoate (n-C6:0); Taurine; Isobutyrate; L-Isoleucine; IMP; Indole; Isethionic acid; KDO(2)-lipid IV(A); L-alanine-D-glutamate; L-alanine-L-glutamate; KDO(2)-lipid (A); L-Lactate; D-Mannose; Melibiose; L-Methionine; Molybdate; Undecaprenyl diphosphate; Methanesulfonate; Nitrous oxide; NMN; Nitrite; N Ribosylnicotinamide C11H15N2O5.
Boundary reactions, extracellular space, both ways: Nitrate; Nitric oxide; Uridine; Oxaloacetate; Undecaprenyl diphosphate galactose-rhamnose-mannose-abequose-acetyl; Octanoate (n-C8:0); Orotate; Phenylacetic acid; Propionate (n-C3:0); L-Prolinylglycine; Putrescine; Pyruvate; Quinate; UDPglucose; Sulfate; L-Tryptophan; L-Tyrosine; L-Valine; Raffinose; Ribitol; Spermidine; UDPgalactose; Urea; D-Ribose; Salmochelin-S4-Fe-III; Salmochelin-S4; Sulfite; Sulfur; D-tartrate; L-tartrate; Thymidine; Trimethylamine; Trimethylamine N-oxide; Toluene; Trehalose; Thiosulfate; Tetradecenoate (n-C14:1); UDP-N-acetyl-D-glucosamine; Undecaprenyl phosphate; UDP-N-acetyl-D-galactosamine; UDP-D-glucuronate; Uracil; Xanthosine 5'-phosphate; Xanthosine.
Boundary reactions, cytosol, leaves the system: 2-Octaprenyl-6-hydroxyphenol; P-Cresol; 4-Hydroxy-benzyl alcohol; 5'-deoxyribose; Bis-molybdopterin guanine dinucleotide; Heme O; Lipoate (protein bound); Siroheme.